One subsystem of 2770504.3 (emmamglass/ProbioticsAndWomensHealth), a genome-scale metabolic model of Gulosibacter hominis: 25 reactions and 17 genes.
The model file names no subsystems; reactions are grouped by the subsystem or pathway that their identifiers have in BiGG, VMH, KEGG or MetaCyc, so a group may be only a fragment of its pathway.
The model names genes by KEGG entries, such as huw:FPZ11_18070. These are probably homologs, not this organism's own genes.

- Acetyl-CoA + ATP + H2CO3 -> Malonyl-CoA + ADP + Phosphate + H+ in the cytosol. ACCOACr (EC 6.4.1.2), encoded by huw:FPZ11_18070.
- H+ + Malonyl-CoA + ACP <-> CoA + Malonyl-acyl-carrierprotein- in the cytosol. FabD (EC 2.3.1.39, 2.3.1.85, 2.3.1.86), encoded by auw:AURUGA1_00941 or acij:JS278_00218.
- Butyryl-ACP + Malonyl-acyl-carrierprotein- <-> CO2 + 3-Oxohexanoyl-[acp] + ACP in the cytosol. 3-oxo-hexanoyl-[acyl-carrier protein] synthase (EC 2.3.1.179, 2.3.1.180, 2.3.1.41), encoded by scz:ABE83_19430 or aum:AURMO_00720 or aok:A3BBH6_12050.
- D-3-Hydroxyhexanoyl-[acp] + NADP <-> 3-Oxohexanoyl-[acp] + NADPH in the cytosol. 3-Hydroxyhexanoyl-[Acyl-Carrier Protein] Reductase (EC 1.1.1.100, 2.3.1.85, 2.3.1.86), encoded by ltr:EVS81_09320 or acij:JS278_00219 or chn:A605_00460 or pac:PPA1815 or mfol:DXT68_09450 or mwa:E4K62_08150.
- Myristoyl-ACP + Malonyl-acyl-carrierprotein- <-> CO2 + 3-oxohexadecanoyl-acp + ACP in the cytosol. 3-oxoacyl-[acyl-carrier-protein] synthase (EC 2.3.1.179, 2.3.1.180, 2.3.1.41), encoded by scz:ABE83_19430 or aum:AURMO_00720 or aok:A3BBH6_12050.
- R-3-hydroxypalmitoyl-acyl-carrierprotein- + NADP + 2 H+ <-> 3-oxohexadecanoyl-acp + NADPH in the cytosol. (3R)-3-Hydroxypalmitoyl-[acyl-carrier-protein]:NADP+ oxidoreductase (EC 1.1.1.100, 2.3.1.85, 2.3.1.86), encoded by ltr:EVS81_09320 or acij:JS278_00219 or chn:A605_00460 or pac:PPA1815 or mfol:DXT68_09450 or mwa:E4K62_08150.
- Octanoyl-ACP + Malonyl-acyl-carrierprotein- <-> CO2 + 3-oxodecanoyl-acp + ACP in the cytosol. 3-oxo-decanoyl-[acyl-carrier protein] synthase (EC 2.3.1.179, 2.3.1.180, 2.3.1.41), encoded by scz:ABE83_19430 or aum:AURMO_00720 or aok:A3BBH6_12050.
- (R)-3-Hydroxydecanoyl-[acyl-carrier protein] + NADP <-> 3-oxodecanoyl-acp + NADPH + H+ in the cytosol. (3R)-3-Hydroxydecanoyl-[acyl-carrier-protein]:NADP+ oxidoreductase (EC 1.1.1.100, 2.3.1.85, 2.3.1.86), encoded by ltr:EVS81_09320 or acij:JS278_00219 or chn:A605_00460 or pac:PPA1815 or mfol:DXT68_09450 or mwa:E4K62_08150.
- Dodecanoyl-ACP + Malonyl-acyl-carrierprotein- <-> CO2 + 3-oxotetradecanoyl-acp + ACP in the cytosol. Beta-Ketoacyl-Acp Synthetase (EC 2.3.1.179, 2.3.1.180, 2.3.1.41), encoded by scz:ABE83_19430 or aum:AURMO_00720 or aok:A3BBH6_12050.
- HMA + NADP <-> 3-oxotetradecanoyl-acp + NADPH in the cytosol. 3-Oxo-Meristoyl-[Acyl-Carrier Protein] Reductase (EC 1.1.1.100, 2.3.1.85, 2.3.1.86), encoded by ltr:EVS81_09320 or acij:JS278_00219 or chn:A605_00460 or pac:PPA1815 or mfol:DXT68_09450 or mwa:E4K62_08150.
- Hexanoyl-ACP + H+ + Malonyl-acyl-carrierprotein- <-> CO2 + 3-oxooctanoyl-acp + ACP in the cytosol. 3-oxo-octanoyl-[acyl-carrier protein] synthase (EC 2.3.1.179, 2.3.1.180, 2.3.1.41), encoded by scz:ABE83_19430 or aum:AURMO_00720 or aok:A3BBH6_12050.
- (R)-3-Hydroxyoctanoyl-[acyl-carrier protein] + NADP <-> 3-oxooctanoyl-acp + NADPH + H+ in the cytosol. (3R)-3-Hydroxyoctanoyl-[acyl-carrier-protein]:NADP+ oxidoreductase (EC 1.1.1.100, 2.3.1.85, 2.3.1.86), encoded by ltr:EVS81_09320 or acij:JS278_00219 or chn:A605_00460 or pac:PPA1815 or mfol:DXT68_09450 or mwa:E4K62_08150.
- Acetyl-ACP + Malonyl-acyl-carrierprotein- <-> CO2 + Acetoacetyl-ACP + ACP in the cytosol. Acetoacetyl-[Acyl-Carrier Protein] Synthase (EC 2.3.1.179, 2.3.1.180, 2.3.1.41), encoded by scz:ABE83_19430 or aum:AURMO_00720 or aok:A3BBH6_12050.
- (R)-3-Hydroxybutanoyl-[acyl-carrier protein] + NADP <-> Acetoacetyl-ACP + NADPH in the cytosol. (3R)-3-Hydroxybutanoyl-[acyl-carrier protein]:NADP+ oxidoreductase (EC 1.1.1.100, 2.3.1.85, 2.3.1.86), encoded by ltr:EVS81_09320 or acij:JS278_00219 or chn:A605_00460 or pac:PPA1815 or mfol:DXT68_09450 or mwa:E4K62_08150.
- Decanoyl-ACP + Malonyl-acyl-carrierprotein- <-> CO2 + 3-oxododecanoyl-acp + ACP in the cytosol. 3-oxo-dodecanoyl-[acyl-carrier protein] synthase (EC 2.3.1.179, 2.3.1.180, 2.3.1.41), encoded by scz:ABE83_19430 or aum:AURMO_00720 or aok:A3BBH6_12050.
- D-3-Hydroxydodecanoyl-[acp] + NADP <-> 3-oxododecanoyl-acp + NADPH in the cytosol. 3-Oxo-Dodecanoyl-[Acyl-Carrier Protein] Reductase (EC 1.1.1.100, 2.3.1.85, 2.3.1.86), encoded by ltr:EVS81_09320 or acij:JS278_00219 or chn:A605_00460 or pac:PPA1815 or mfol:DXT68_09450 or mwa:E4K62_08150.
- hexadecanoyl-acp + H+ + Malonyl-acyl-carrierprotein- <-> 3-Oxostearoyl-[acp] + CO2 + ACP in the cytosol. 3-Oxoacyl-[Acyl-Carrier-Protein] Synthase Homolog (EC 2.3.1.-, 2.3.1.179, 2.3.1.41), encoded by scz:ABE83_19430 or aum:AURMO_00720 or aok:A3BBH6_12050.
- Palmitate + ATP + CoA -> Palmitoyl-CoA + PPi + AMP + H+ in the cytosol. Acyl-Coenzyme A Ligase (EC 6.2.1.3), encoded by mip:AXH82_16880 or gez:FE251_04595 or aru:ASPU41_09965 or ldn:H9L06_07810.
- (R)-3-Hydroxyoctanoyl-[acyl-carrier protein] <-> (2E)-Octenoyl-[acp] + H2O in the cytosol. Fatty-Acid Synthase (EC 2.3.1.85, 2.3.1.86, 4.2.1.58), encoded by acij:JS278_00221.
- D-3-Hydroxyhexanoyl-[acp] <-> (2E)-Hexenoyl-[acp] + H2O in the cytosol. Fatty-Acid Synthase (EC 2.3.1.85, 2.3.1.86, 4.2.1.58), encoded by acij:JS278_00221.
- (R)-3-Hydroxydecanoyl-[acyl-carrier protein] <-> (2E)-Decenoyl-[acp] + H2O + H+ in the cytosol. Fatty-Acid Synthase (EC 2.3.1.85, 2.3.1.86, 4.2.1.58), encoded by acij:JS278_00221.
- (R)-3-Hydroxybutanoyl-[acyl-carrier protein] <-> But-2-enoyl-[acyl-carrier protein] + H2O in the cytosol. Crotonoyl-[Acyl-Carrier-Protein] Hydratase (EC 4.2.1.58), encoded by acij:JS278_00221.
- D-3-Hydroxydodecanoyl-[acp] <-> (2E)-Dodecenoyl-[acp] + H2O in the cytosol. Fatty-Acid Synthase (EC 2.3.1.85, 2.3.1.86, 4.2.1.58), encoded by acij:JS278_00221.
- HMA <-> (2E)-Tetradecenoyl-[acp] + H2O in the cytosol. Fatty-Acid Synthase (EC 2.3.1.85, 2.3.1.86, 4.2.1.59), encoded by acij:JS278_00221.
- 2 H+ + R-3-hydroxypalmitoyl-acyl-carrierprotein- <-> (2E)-Hexadecenoyl-[acp] + H2O in the cytosol. Fatty-Acid Synthase (EC 2.3.1.85, 2.3.1.86, 4.2.1.61), encoded by acij:JS278_00221.

Genes: huw:FPZ11_18070, ltr:EVS81_09320, acij:JS278_00219, chn:A605_00460, pac:PPA1815, mfol:DXT68_09450, mwa:E4K62_08150, mip:AXH82_16880, gez:FE251_04595, aru:ASPU41_09965, ldn:H9L06_07810, scz:ABE83_19430, aum:AURMO_00720, aok:A3BBH6_12050, auw:AURUGA1_00941, acij:JS278_00218, acij:JS278_00221

Subsystem: Fatty acid biosynthesis